Pathway: Purine metabolism - Pseudomonas hygromyciniae
KEGG pathway phyg00230
Organism: Pseudomonas hygromyciniae (Prokaryotes > Bacteria > other Gammaproteobacteria > Pseudomonas)
Derived from the reference map by orthology, which does not show that the pathway is active here.
Only part of this genome's gene assignments is listed here.
Class: Metabolism > Nucleotide metabolism

De novo purine biosynthesis, PRPP + glutamine => IMP (module M00048, complete in this genome):
(1) 5-Phospho-alpha-D-ribose 1-diphosphate + L-Glutamine => 5-Phosphoribosylamine. 5-Phosphoribosylamine + Diphosphate + L-Glutamate <=> L-Glutamine + 5-Phospho-alpha-D-ribose 1-diphosphate + H2O (R01072, EC 2.4.2.14). Catalysed by amidophosphoribosyltransferase: purF (JTY93_17500).
(2) 5-Phosphoribosylamine => 5'-Phosphoribosylglycinamide. ATP + 5-Phosphoribosylamine + Glycine <=> ADP + Orthophosphate + 5'-Phosphoribosylglycinamide (R04144, EC 6.3.4.13). Catalysed by phosphoribosylamine---glycine ligase: purD (JTY93_02855).
(3) 5'-Phosphoribosylglycinamide => 5'-Phosphoribosyl-N-formylglycinamide. 10-Formyltetrahydrofolate + 5'-Phosphoribosylglycinamide <=> Tetrahydrofolate + 5'-Phosphoribosyl-N-formylglycinamide (R04325, EC 2.1.2.2). Catalysed by phosphoribosylglycinamide formyltransferase 1: purN (JTY93_07250). Alternatively: Formate + ATP + 5'-Phosphoribosylglycinamide <=> ADP + Orthophosphate + 5'-Phosphoribosyl-N-formylglycinamide (R06974, EC 6.3.1.21). Catalysed by phosphoribosylglycinamide formyltransferase 2: purT (JTY93_05340).
(4) 5'-Phosphoribosyl-N-formylglycinamide => 2-(Formamido)-N1-(5'-phosphoribosyl)acetamidine. ATP + 5'-Phosphoribosyl-N-formylglycinamide + L-Glutamine + H2O <=> ADP + Orthophosphate + 2-(Formamido)-N1-(5'-phosphoribosyl)acetamidine + L-Glutamate (R04463, EC 6.3.5.3). Catalysed by phosphoribosylformylglycinamidine synthase: purL (JTY93_05270).
(5) 2-(Formamido)-N1-(5'-phosphoribosyl)acetamidine => Aminoimidazole ribotide. ATP + 2-(Formamido)-N1-(5'-phosphoribosyl)acetamidine <=> ADP + Orthophosphate + Aminoimidazole ribotide (R04208, EC 6.3.3.1). Catalysed by phosphoribosylformylglycinamidine cyclo-ligase: purM (JTY93_07255).
(6) Aminoimidazole ribotide => 5-Carboxyamino-1-(5-phospho-D-ribosyl)imidazole. Reaction R07404.
(7) 5-Carboxyamino-1-(5-phospho-D-ribosyl)imidazole <=> 1-(5-Phospho-D-ribosyl)-5-amino-4-imidazolecarboxylate (R07405, EC 5.4.99.18). Catalysed by 5-(carboxyamino)imidazole ribonucleotide mutase: purE (JTY93_26945).
(8) 1-(5-Phospho-D-ribosyl)-5-amino-4-imidazolecarboxylate <=> 1-(5'-Phosphoribosyl)-5-amino-4-(N-succinocarboxamide)-imidazole. ATP + 1-(5-Phospho-D-ribosyl)-5-amino-4-imidazolecarboxylate + L-Aspartate <=> ADP + Orthophosphate + 1-(5'-Phosphoribosyl)-5-amino-4-(N-succinocarboxamide)-imidazole (R04591, EC 6.3.2.6). Catalysed by phosphoribosylaminoimidazole-succinocarboxamide synthase: purC (JTY93_06620).
(9) 1-(5'-Phosphoribosyl)-5-amino-4-(N-succinocarboxamide)-imidazole <=> 1-(5'-Phosphoribosyl)-5-amino-4-imidazolecarboxamide. 1-(5'-Phosphoribosyl)-5-amino-4-(N-succinocarboxamide)-imidazole <=> Fumarate + 1-(5'-Phosphoribosyl)-5-amino-4-imidazolecarboxamide (R04559, EC 4.3.2.2). Catalysed by adenylosuccinate lyase: purB (JTY93_15795).
(10) 1-(5'-Phosphoribosyl)-5-amino-4-imidazolecarboxamide => 1-(5'-Phosphoribosyl)-5-formamido-4-imidazolecarboxamide. 10-Formyltetrahydrofolate + 1-(5'-Phosphoribosyl)-5-amino-4-imidazolecarboxamide <=> Tetrahydrofolate + 1-(5'-Phosphoribosyl)-5-formamido-4-imidazolecarboxamide (R04560, EC 2.1.2.3). Catalysed by phosphoribosylaminoimidazolecarboxamide formyltransferase / IMP cyclohydrolase: purH (JTY93_02860).
(11) 1-(5'-Phosphoribosyl)-5-formamido-4-imidazolecarboxamide <=> IMP. IMP + H2O <=> 1-(5'-Phosphoribosyl)-5-formamido-4-imidazolecarboxamide (R01127, EC 3.5.4.10). Catalysed by phosphoribosylaminoimidazolecarboxamide formyltransferase / IMP cyclohydrolase: purH.

Adenine ribonucleotide degradation, AMP => Urate (module M00958, complete in this genome):
(1) AMP => IMP. Reaction R00181.
(2) IMP => Inosine. IMP + H2O <=> Inosine + Orthophosphate (R01126, EC 3.1.3.5, 3.1.3.-). Catalysed by 5'-nucleotidase: JTY93_09215; 5'/3'-nucleotidase: surE (JTY93_05865); GMP/IMP 5'-nucleotidase: yrfG (JTY93_01250).
(3) From the substrate of step 1: AMP => Adenosine. AMP + H2O <=> Adenosine + Orthophosphate (R00183, EC 3.1.3.5). Catalysed by 5'-nucleotidase: JTY93_09215; 5'/3'-nucleotidase: surE.
(4) Adenosine => Inosine. Adenosine + H2O <=> Inosine + Ammonia (R01560, EC 3.5.4.4). Catalysed by purine-nucleoside/S-methyl-5'-thioadenosine phosphorylase / adenosine deaminase: pgeF (JTY93_22650).
(5) Inosine <=> Hypoxanthine. Inosine + Orthophosphate <=> Hypoxanthine + alpha-D-Ribose 1-phosphate (R01863, EC 2.4.2.1). Catalysed by purine-nucleoside/S-methyl-5'-thioadenosine phosphorylase / adenosine deaminase: pgeF.
(6) Hypoxanthine => Xanthine. Hypoxanthine + NAD+ + H2O <=> Xanthine + NADH + H+ (R01768, EC 1.17.1.4). Catalysed by xanthine dehydrogenase small subunit: xdhA (JTY93_18400); xanthine dehydrogenase large subunit: xdhB (JTY93_18405).
(7) Xanthine => Urate. Xanthine + NAD+ + H2O <=> Urate + NADH + H+ (R02103, EC 1.17.1.4). Catalysed by xanthine dehydrogenase small subunit: xdhA; xanthine dehydrogenase large subunit: xdhB.

Guanine ribonucleotide biosynthesis, IMP => GDP,GTP (module M00050, complete in this genome):
(1) IMP => Xanthosine 5'-phosphate. IMP + NAD+ + H2O <=> Xanthosine 5'-phosphate + NADH + H+ (R01130, EC 1.1.1.205). Catalysed by IMP dehydrogenase: guaB (JTY93_05220).
(2) Xanthosine 5'-phosphate => GMP. ATP + Xanthosine 5'-phosphate + Ammonia <=> AMP + Diphosphate + GMP (R01230, EC 6.3.5.2). Catalysed by GMP synthase (glutamine-hydrolysing): guaA (JTY93_05225). Alternatively: ATP + Xanthosine 5'-phosphate + L-Glutamine + H2O <=> AMP + Diphosphate + GMP + L-Glutamate (R01231, EC 6.3.5.2). Catalysed by GMP synthase (glutamine-hydrolysing): guaA.
(3) GMP <=> GDP. ATP + GMP <=> ADP + GDP (R00332, EC 2.7.4.8). Catalysed by guanylate kinase: gmk (JTY93_26770).
(4) GDP <=> GTP. ATP + GDP <=> ADP + GTP (R00330, EC 2.7.4.6). Catalysed by nucleoside-diphosphate kinase: ndk (JTY93_05135).

Adenine ribonucleotide biosynthesis, IMP => ADP,ATP (module M00049, complete in this genome):
(1) IMP => N6-(1,2-Dicarboxyethyl)-AMP. Reaction R01135.
(2) N6-(1,2-Dicarboxyethyl)-AMP => AMP. N6-(1,2-Dicarboxyethyl)-AMP <=> Fumarate + AMP (R01083, EC 4.3.2.2). Catalysed by adenylosuccinate lyase: purB.
(3) AMP <=> ADP. ATP + AMP <=> 2 ADP (R00127, EC 2.7.4.3). Catalysed by adenylate kinase: adk (JTY93_05580).
(4) ADP <=> ATP. ATP + NDP <=> ADP + Nucleoside triphosphate (R00331, EC 2.7.4.6). Catalysed by nucleoside-diphosphate kinase: ndk.

Purine degradation, xanthine => urea (module M00546, partly present):
(1) Xanthine => Urate. Reaction R02103 (xdhA, xdhB), as in step 7 of module M00958.
(2) Urate => 5-Hydroxyisourate. Reaction R02106 or R09514.
(3) 5-Hydroxyisourate => 5-Hydroxy-2-oxo-4-ureido-2,5-dihydro-1H-imidazole-5-carboxylate. 5-Hydroxyisourate + H2O <=> 5-Hydroxy-2-oxo-4-ureido-2,5-dihydro-1H-imidazole-5-carboxylate (R06601, EC 3.5.2.17). Catalysed by 5-hydroxyisourate hydrolase: uraH (JTY93_08570), uraH (JTY93_14685).
(4) 5-Hydroxy-2-oxo-4-ureido-2,5-dihydro-1H-imidazole-5-carboxylate => (S)-Allantoin. 5-Hydroxy-2-oxo-4-ureido-2,5-dihydro-1H-imidazole-5-carboxylate <=> (S)-Allantoin + CO2 (R06604, EC 4.1.1.97). Catalysed by 2-oxo-4-hydroxy-4-carboxy-5-ureidoimidazoline decarboxylase: uraD (JTY93_08560).
(5) (S)-Allantoin <=> Allantoate. (S)-Allantoin + H2O <=> Allantoate (R02425, EC 3.5.2.5). Catalysed by allantoinase: puuE (JTY93_08565).
(6) Allantoate <=> Urea. Allantoate + H2O <=> (S)-Ureidoglycolate + Urea (R02422, EC 3.5.3.4). Catalysed by allantoicase: alc (JTY93_08555).

Guanine ribonucleotide degradation, GMP => Urate (module M00959, partly present):
(1) GMP => Guanosine. GMP + H2O <=> Guanosine + Orthophosphate (R01227, EC 3.1.3.5, 3.1.3.-). Catalysed by 5'-nucleotidase: JTY93_09215; 5'/3'-nucleotidase: surE; GMP/IMP 5'-nucleotidase: yrfG.
(2) Guanosine <=> Guanine. Guanosine + Orthophosphate <=> Guanine + alpha-D-Ribose 1-phosphate (R02147, EC 2.4.2.1). Catalysed by purine-nucleoside/S-methyl-5'-thioadenosine phosphorylase / adenosine deaminase: pgeF.
(3) Guanine => Xanthine. Reaction R01676.
(4) Xanthine => Urate. Reaction R02103 (xdhA, xdhB), as in step 7 of module M00958.

Further reactions:
* AMP => Adenine. AMP + H2O <=> Adenine + D-Ribose 5-phosphate (R00182, EC 3.2.2.4). Catalysed by AMP nucleosidase: amn (JTY93_23110).
* dAMP <=> dADP. ATP + dAMP <=> ADP + dADP (R01547, EC 2.7.4.3). Catalysed by adenylate kinase: adk.
* dADP <=> dATP. ATP + dADP <=> ADP + dATP (R01137, EC 2.7.4.6). Catalysed by nucleoside-diphosphate kinase: ndk.
* dAMP <=> Deoxyadenosine. dAMP + H2O <=> Deoxyadenosine + Orthophosphate (R02088, EC 3.1.3.5). Catalysed by 5'-nucleotidase: JTY93_09215; 5'/3'-nucleotidase: surE.
* Adenosine <=> Adenine. Adenosine + Orthophosphate <=> Adenine + alpha-D-Ribose 1-phosphate (R01561, EC 2.4.2.1). Catalysed by purine-nucleoside/S-methyl-5'-thioadenosine phosphorylase / adenosine deaminase: pgeF.
* Xanthosine 5'-phosphate => Xanthosine. Xanthosine 5'-phosphate + H2O <=> Xanthosine + Orthophosphate (R02719, EC 3.1.3.5). Catalysed by 5'-nucleotidase: JTY93_09215; 5'/3'-nucleotidase: surE.
* Urea => HCO3- + Ammonia. Urea + 2 H2O <=> HCO3- + 2 Ammonia (R13420, EC 3.5.1.5). Catalysed by urease subunit alpha: ureC (JTY93_02695); urease subunit beta: JTY93_02700.
* Carbamoyl phosphate => HCO3- + Ammonia. ATP + Ammonia + HCO3- <=> ADP + Carbamoyl phosphate + H2O (R00150, EC 2.7.2.2). Catalysed by carbamate kinase: arcC (JTY93_20250).
* P1,P4-Bis(5'-adenosyl)tetraphosphate => ADP. P1,P4-Bis(5'-adenosyl)tetraphosphate + H2O <=> 2 ADP (R00125, EC 3.6.1.41). Catalysed by bis(5'-nucleosyl)-tetraphosphatase (symmetrical): JTY93_24355.
* ATP => AMP. ATP + H2O <=> AMP + Diphosphate (R00087, EC 3.6.1.9). Catalysed by nucleoside triphosphate diphosphatase: mazG (JTY93_07230).
* 3',5'-Cyclic AMP => AMP. 3',5'-Cyclic AMP + H2O <=> AMP (R00191, EC 3.1.4.53). Catalysed by 3',5'-cyclic-AMP phosphodiesterase: cpdA (JTY93_02295).
* dGDP <=> dGTP. ATP + dGDP <=> ADP + dGTP (R01857, EC 2.7.4.6). Catalysed by nucleoside-diphosphate kinase: ndk.
* dGTP => dGMP. dGTP + H2O <=> dGMP + Diphosphate (R01855, EC 3.6.1.-). Catalysed by XTP/dITP diphosphohydrolase: rdgB (JTY93_25610).
* dGMP <=> Deoxyguanosine. dGMP + H2O <=> Deoxyguanosine + Orthophosphate (R01968, EC 3.1.3.5). Catalysed by 5'-nucleotidase: JTY93_09215; 5'/3'-nucleotidase: surE.
* dGMP <=> dGDP. ATP + dGMP <=> ADP + dGDP (R02090, EC 2.7.4.8). Catalysed by guanylate kinase: gmk.
* N6-Succino-2-amino-2'-deoxyadenylate => dZMP. N6-Succino-2-amino-2'-deoxyadenylate <=> dZMP + Fumarate (R12851, EC 4.3.2.2). Catalysed by adenylosuccinate lyase: purB.
* dZMP => dZDP. dZMP + ATP <=> dZDP + ADP (R12852, EC 2.7.4.8). Catalysed by guanylate kinase: gmk.
* dZDP => dZTP. dZDP + ATP <=> dZTP + ADP (R12853, EC 2.7.4.6). Catalysed by nucleoside-diphosphate kinase: ndk.
* GTP => GMP. GTP + H2O <=> GMP + Diphosphate (R00426, EC 3.6.1.9). Catalysed by nucleoside triphosphate diphosphatase: mazG.
* GTP => Guanosine 3'-diphosphate 5'-triphosphate. ATP + GTP <=> AMP + Guanosine 3'-diphosphate 5'-triphosphate (R00429, EC 2.7.6.5). Catalysed by GTP pyrophosphokinase: relA (JTY93_07225); GTP diphosphokinase / guanosine-3',5'-bis(diphosphate) 3'-diphosphatase: spoT (JTY93_26780).
* Guanosine 3'-diphosphate 5'-triphosphate <=> Guanosine 3',5'-bis(diphosphate). Guanosine 3'-diphosphate 5'-triphosphate + H2O <=> Guanosine 3',5'-bis(diphosphate) + Orthophosphate (R03409, EC 3.6.1.11, 3.6.1.40). Catalysed by exopolyphosphatase / guanosine-5'-triphosphate,3'-diphosphate pyrophosphatase: ppx (JTY93_26295).
* Guanosine 3',5'-bis(diphosphate) <=> GDP. Guanosine 3',5'-bis(diphosphate) + H2O <=> GDP + Diphosphate (R00336, EC 3.1.7.2). Catalysed by GTP diphosphokinase / guanosine-3',5'-bis(diphosphate) 3'-diphosphatase: spoT.
* IDP <=> ITP. ATP + IDP <=> ADP + ITP (R00722, EC 2.7.4.6). Catalysed by nucleoside-diphosphate kinase: ndk.
* ITP => IMP. ITP + H2O <=> IMP + Diphosphate (R00720, EC 3.6.1.66). Catalysed by XTP/dITP diphosphohydrolase: rdgB; nucleoside triphosphate diphosphatase: mazG.
* ADP-ribose => D-Ribose 5-phosphate. ADP-ribose + H2O <=> AMP + D-Ribose 5-phosphate (R01054, EC 3.6.1.-). Catalysed by ADP compounds hydrolase: nudE (JTY93_01255).
* alpha-D-Ribose 1-phosphate <=> D-Ribose 5-phosphate (R01057, EC 5.4.2.2). Catalysed by phosphomannomutase / phosphoglucomutase: JTY93_26735.
* XTP => Xanthosine 5'-phosphate. XTP + H2O <=> Xanthosine 5'-phosphate + Diphosphate (R02720, EC 3.6.1.66). Catalysed by XTP/dITP diphosphohydrolase: rdgB.
* dIDP <=> dITP. ATP + dIDP <=> ADP + dITP (R03530, EC 2.7.4.6). Catalysed by nucleoside-diphosphate kinase: ndk.
* dITP => 2'-Deoxyinosine 5'-phosphate. dITP + H2O <=> 2'-Deoxyinosine 5'-phosphate + Diphosphate (R03531, EC 3.6.1.66). Catalysed by XTP/dITP diphosphohydrolase: rdgB.
* 3'-AMP => Adenosine. 3'-AMP + H2O <=> Adenosine + Orthophosphate (R01562, EC 3.1.3.6). Catalysed by 5'/3'-nucleotidase: surE.
* Guanosine 3'-phosphate => Guanosine. Guanosine 3'-phosphate + H2O <=> Guanosine + Orthophosphate (R02148, EC 3.1.3.6). Catalysed by 5'/3'-nucleotidase: surE.
* Sulfate => Adenylyl sulfate. ATP + Sulfate <=> Diphosphate + Adenylyl sulfate (R00529, EC 2.7.7.4). Catalysed by bifunctional enzyme CysN/CysC: cysN (JTY93_04485), cysN (JTY93_13130); sulfate adenylyltransferase subunit 2: cysD (JTY93_04480), cysD (JTY93_13135), cysD (JTY93_28705).
* Adenylyl sulfate => 3'-Phosphoadenylyl sulfate. ATP + Adenylyl sulfate <=> ADP + 3'-Phosphoadenylyl sulfate (R00509, EC 2.7.1.25). Catalysed by bifunctional enzyme CysN/CysC: cysN.

Modules complete in this genome:
* De novo purine biosynthesis, PRPP + glutamine => IMP (M00048)
* Adenine ribonucleotide biosynthesis, IMP => ADP,ATP (M00049)
* Guanine ribonucleotide biosynthesis, IMP => GDP,GTP (M00050)
* Adenine ribonucleotide degradation, AMP => Urate (M00958)
